Trehalose biosynthesis in Blastococcus saxobsidens DD2

Class: Glycan biosynthesis. Proteins placed by automatic annotation (unreviewed entries).

Member: trehalose-phosphatase (EC 3.1.3.12). Genes: BLASA_4975 (H6RV30)
  alpha,alpha-trehalose 6-phosphate + H2O = alpha,alpha-trehalose + phosphate [RHEA:23420]
Other members. Genes: treZ (BLASA_3257, H6RR45)
